# Oxidative phosphorylation - Kwoniella mangroviensis
KEGG pathway kmg00190
Organism: Kwoniella mangroviensis (Eukaryotes > Fungi > Basidiomycetes > Tremellomycetes)
Derived from the reference map by orthology, which does not show that the pathway is active here.
Class: Metabolism > Energy metabolism

Reactions
* Succinate + Quinone => Fumarate + Hydroquinone. Quinone + Succinate <=> Hydroquinone + Fumarate (R02164, EC 1.3.5.1). Catalysed by succinate dehydrogenase (ubiquinone) flavoprotein subunit: I203_103519 (30164194); succinate dehydrogenase (ubiquinone) iron-sulfur subunit: I203_102865 (30163652); succinate dehydrogenase (ubiquinone) cytochrome b560 subunit: I203_103967 (30166085); succinate dehydrogenase (ubiquinone) membrane anchor subunit: I203_107937 (30164644).
* Ubiquinone + NADH + H+ => Ubiquinol + NAD+. Ubiquinone + NADH + H+ + 4 H+ <=> Ubiquinol + NAD+ + 4 H+ (R11945, EC 7.1.1.2). Catalysed by NADH dehydrogenase (ubiquinone) Fe-S protein 1: I203_108035 (30164742); NADH dehydrogenase (ubiquinone) Fe-S protein 2: I203_101277 (30162727); NADH dehydrogenase (ubiquinone) Fe-S protein 3: I203_105377 (30161007); NADH dehydrogenase (ubiquinone) Fe-S protein 7: I203_102464 (30166394); NADH dehydrogenase (ubiquinone) Fe-S protein 8: I203_102839 (30163626); NADH dehydrogenase (ubiquinone) flavoprotein 1: I203_102053 (30163061); NADH dehydrogenase (ubiquinone) flavoprotein 2: I203_101414 (30165281).
* Ubiquinone + Succinate <=> Ubiquinol + Fumarate (R13223, EC 1.3.5.1). Catalysed by succinate dehydrogenase (ubiquinone) flavoprotein subunit: I203_103519; succinate dehydrogenase (ubiquinone) iron-sulfur subunit: I203_102865.

Other genes on the map
* I203_102791 (30163578): ubiquinol-cytochrome c reductase iron-sulfur subunit [K00411; EC 7.1.1.8]
* I203_100345 (30165597): ubiquinol-cytochrome c reductase cytochrome c1 subunit [K00413]
* I203_103705 (30164014): ubiquinol-cytochrome c reductase core subunit 2 [K00415]
* I203_105231 (30160863): ubiquinol-cytochrome c reductase subunit 6 [K00416]
* I203_100014 (30168061): uncharacterized protein [K00417]
* I203_100230 (30165711): ubiquinol-cytochrome c reductase subunit 8 [K00418]
* I203_103305 (30165824): ubiquinol-cytochrome c reductase subunit 10 [K00420]
* I203_103035 (30163825): inorganic pyrophosphatase [K01507; EC 3.6.1.1]
* I203_105039 (30159827): H+-transporting ATPase [K01535; EC 7.1.2.1]
* I203_101714 (30167093): H+-transporting ATPase [K01535; EC 7.1.2.1]
* I203_102501 (30166430): F-type H+-transporting ATP synthase subunit e [K01549]
* I203_106269 (30164555): F-type H+-transporting ATPase subunit b [K02127]
* I203_105110 (30160747): F-type H+-transporting ATPase subunit alpha [K02132]
* I203_100127 (30167724): F-type H+-transporting ATPase subunit beta [K02133; EC 7.1.2.2]
* I203_107890 (30164597): F-type H+-transporting ATPase subunit delta [K02134]
* I203_107361 (30161920): F-type H+-transporting ATPase subunit epsilon [K02135]
* I203_102991 (30163782): F-type H+-transporting ATPase subunit gamma [K02136]
* I203_102204 (30163214): F-type H+-transporting ATPase subunit O [K02137]
* I203_108417 (30165125): F-type H+-transporting ATPase subunit d [K02138]
* I203_101551 (30165417): F-type H+-transporting ATPase subunit f [K02139]
* I203_101564 (90568183): F-type H+-transporting ATPase subunit g [K02140]
* I203_107469 (30162035): F-type H+-transporting ATPase subunit h [K02141]
* I203_100553 (30166941): V-type H+-transporting ATPase subunit H [K02144]
* I203_102708 (30163498): V-type H+-transporting ATPase subunit A [K02145; EC 7.1.2.2]
* I203_105643 (30161270): V-type H+-transporting ATPase subunit d [K02146]
* I203_103071 (30167370): V-type H+-transporting ATPase subunit B [K02147]
* I203_101402 (30165269): V-type H+-transporting ATPase subunit C [K02148]
* I203_104709 (30160159): V-type H+-transporting ATPase subunit D [K02149]
* I203_101212 (30162661): V-type H+-transporting ATPase subunit E [K02150]
* I203_105217 (30160849): V-type H+-transporting ATPase subunit F [K02151]
* I203_100336 (30165606): V-type H+-transporting ATPase subunit G [K02152]
* I203_103840 (30163879): V-type H+-transporting ATPase subunit e [K02153]
* I203_102345 (30166279): V-type H+-transporting ATPase subunit a [K02154]
* I203_105814 (30161439): V-type H+-transporting ATPase 16kDa proteolipid subunit [K02155]
* I203_103999 (30166114): V-type H+-transporting ATPase 16kDa proteolipid subunit [K02155]
* I203_108448 (30165156): cytochrome c oxidase assembly protein subunit 11 [K02258]
* I203_100300 (30165640): heme a synthase [K02259; EC 1.17.99.9]
* I203_100905 (30162358): cytochrome c oxidase assembly protein subunit 17 [K02260]
* I203_105837 (30161461): cytochrome c oxidase subunit 4 [K02263]
* I203_108332 (30165036): cytochrome c oxidase subunit 5a [K02264]
* I203_103712 (30164006): cytochrome c oxidase subunit 5b [K02265]
* I203_101516 (30165381): cytochrome c oxidase subunit 6a [K02266]
* I203_100393 (30165549): cytochrome c oxidase subunit 6b [K02267]
* I203_102013 (30163022): cytochrome c oxidase subunit 7c [K02272]
* I203_106978 (30167919): V-type H+-transporting ATPase 21kDa proteolipid subunit [K03661]
* I203_104884 (30159987): NADH:quinone reductase (non-electrogenic) [K03885; EC 1.6.5.9]
* I203_100731 (30166549): NADH:quinone reductase (non-electrogenic) [K03885; EC 1.6.5.9]
* I203_100202 (30165739): NADH dehydrogenase (ubiquinone) Fe-S protein 4 [K03937]
* I203_105787 (30161412): NADH dehydrogenase (ubiquinone) Fe-S protein 5 [K03938]
* I203_106715 (30167616): NADH dehydrogenase (ubiquinone) Fe-S protein 6 [K03939]
* I203_101065 (30162514): NADH dehydrogenase (ubiquinone) 1 alpha subcomplex subunit 2 [K03946]
* I203_104310 (30160556): NADH dehydrogenase (ubiquinone) 1 alpha subcomplex subunit 4 [K03948]
* I203_106805 (30167705): NADH dehydrogenase (ubiquinone) 1 alpha subcomplex subunit 5 [K03949]
* I203_101218 (30162667): NADH dehydrogenase (ubiquinone) 1 alpha subcomplex subunit 6 [K03950]
* I203_103960 (30166079): NADH dehydrogenase (ubiquinone) 1 alpha subcomplex subunit 8 [K03952]
* I203_107476 (30162042): NADH dehydrogenase (ubiquinone) 1 alpha subcomplex subunit 9 [K03953]
* I203_101996 (30163005): NADH dehydrogenase (ubiquinone) 1 alpha/beta subcomplex 1, acyl-carrier protein [K03955]
* I203_103573 (30164141): NADH dehydrogenase (ubiquinone) 1 beta subcomplex subunit 3 [K03959]
* I203_106402 (30167491): NADH dehydrogenase (ubiquinone) 1 beta subcomplex subunit 7 [K03963]
* I203_104062 (30166180): NADH dehydrogenase (ubiquinone) 1 beta subcomplex subunit 8 [K03964]
* I203_102902 (30163689): NADH dehydrogenase (ubiquinone) 1 beta subcomplex subunit 9 [K03965]
* I203_100571 (30166958): cytochrome c [K08738]
* I203_104566 (30160302): NADH dehydrogenase (ubiquinone) 1 alpha subcomplex subunit 12 [K11352]
* I203_102837 (30163624): NADH dehydrogenase (ubiquinone) 1 alpha subcomplex subunit 13 [K11353]

Modules complete in this genome
* NADH dehydrogenase (ubiquinone) Fe-S protein/flavoprotein complex, mitochondria (M00143)
* Succinate dehydrogenase (ubiquinone) (M00148)
